# Klebsiella pneumoniae CAV1217

Carbohydrate-active enzymes of this genome, by CAZy family (locus or protein name [GenBank protein]).
Taxonomy ID: 573
Lineage: cellular organisms; Bacteria; Pseudomonadati; Pseudomonadota; Gammaproteobacteria; Enterobacterales; Enterobacteriaceae; Klebsiella; complex; Klebsiella pneumoniae
Glycoside Hydrolases (GH) in 67 proteins; GlycosylTransferases (GT) in 40 proteins; Polysaccharide Lyases (PL) in 1 proteins; Carbohydrate Esterases (CE) in 4 proteins; Carbohydrate-Binding Modules (CBM) in 12 proteins

GH1
  AGE86_09955 [APP25633.1]
  AGE86_08600 [APP25388.1]
  AGE86_10935 [APP25817.1]
  AGE86_10045 [APP25650.1]
  AGE86_11370 [APP25897.1]
  AGE86_07285 [APP25143.1]
  AGE86_24750 [APP28329.1]
  AGE86_03930 [APP24560.1]
GH2
  AGE86_02780 (fragment) [APP24349.1]
GH3
  AGE86_26360 [APP28617.1]
  AGE86_07245 [APP25135.1]
GH4
  AGE86_27510 [APP28831.1]
  AGE86_27100 [APP28753.1]
  AGE86_03255 [APP24438.1]
  AGE86_19005 [APP27289.1]
  AGE86_18230 [APP27147.1]
  AGE86_15910 [APP26731.1]
  AGE86_15520 [APP26660.1]
GH5+CBM35
  AGE86_10050 [APP25651.1]
GH8
  AGE86_14810 [APP26530.1]
  AGE86_14770 [APP26523.1]
GH13
  AGE86_06440 [APP24994.1]
  AGE86_15085 [APP26579.1]
  AGE86_19015 [APP27291.1]
GH18
  AGE86_26865 [APP28709.1]
GH19
  AGE86_28400 [APP28990.1]
GH23
  AGE86_20145 [APP29200.1]
  AGE86_27855 [APP28893.1]
  AGE86_05790 (EmtA) [APP24877.1]
  AGE86_08895 [APP25444.1]
  AGE86_17885 [APP27081.1]
  AGE86_11720 [APP25965.1]
GH23+CBM50+CBM50
  AGE86_21460 [APP27741.1]
GH24
  AGE86_27745 [APP28875.1]
  AGE86_09335 [APP25522.1]
  AGE86_25055 [APP28385.1]
GH31
  AGE86_15530 [APP26662.1]
  AGE86_24780 [APP28333.1]
GH32
  AGE86_10995 [APP29126.1]
  AGE86_23185 [APP28052.1]
GH33
  AGE86_02910 [APP24372.1]
GH36
  AGE86_16525 [APP26843.1]
GH37
  AGE86_05780 (TreA) [APP24876.1]
  AGE86_14700 (TreF) [APP26509.1]
GH42
  AGE86_22600 [APP27949.1]
GH43
  AGE86_20845 [APP27631.1]
GH43+CBM91
  AGE86_12175 [APP26041.1]
  AGE86_19400 [APP27361.1]
GH53
  AGE86_22595 [APP27948.1]
GH77
  AGE86_14240 [APP26426.1]
GH78
  AGE86_03530 [APP24488.1]
GH102
  AGE86_10565 [APP25751.1]
GH103
  AGE86_09865 [APP25615.1]
GH105
  AGE86_06275 [APP24966.1]
GH186
  AGE86_26135 (MdoG) [APP28577.1]
  AGE86_03840 (MdoD) [APP24542.1]
GHnc
  AGE86_11985 [APP26010.1]
  AGE86_15075 [APP26577.1]
  AGE86_00950 [APP24025.1]
  AGE86_01820 [APP24154.1]
  AGE86_00805 [APP23995.1]
  AGE86_26315 [APP28610.1]
GT2
  AGE86_26140 [APP28578.1]
  AGE86_06930 [APP29101.1]
  AGE86_15290 [APP26619.1]
  AGE86_15215 [APP26604.1]
  AGE86_14830 [APP26534.1]
  AGE86_15280 [APP26617.1]
  AGE86_14780 (BcsA) [APP26524.1]
  AGE86_14585 [APP26486.1]
  AGE86_18300 [APP27160.1]
GT4
  AGE86_06800 [APP25055.1]
  AGE86_15275 [APP26616.1]
  AGE86_15270 [APP26615.1]
  AGE86_06920 [APP25077.1]
  AGE86_06795 [APP25054.1]
  AGE86_06905 [APP25074.1]
GT4+GT4
  AGE86_06805 [APP25056.1]
GT5
  AGE86_14310 [APP26436.1]
GT9
  AGE86_26750 [APP29266.1]
  AGE86_15255 [APP26612.1]
  AGE86_15235 [APP26608.1]
  AGE86_15240 [APP26609.1]
  AGE86_15265 [APP26614.1]
GT19
  AGE86_21305 [APP27717.1]
GT20
  AGE86_06290 [APP24969.1]
GT26
  AGE86_17025 [APP26933.1]
GT28
  AGE86_20740 [APP27610.1]
GT30
  AGE86_15285 [APP26618.1]
GT35
  AGE86_14245 [APP26427.1]
GT51
  AGE86_14140 (fragment) [APP26406.1]
  AGE86_08725 [APP25412.1]
  AGE86_13245 [APP26241.1]
  AGE86_14135 (fragment) [APP26405.1]
  AGE86_21145 [APP27686.1]
GT56
  AGE86_17015 [APP26931.1]
GT73
  AGE86_15245 [APP26610.1]
GT83
  AGE86_14570 [APP26483.1]
GT119
  AGE86_20735 [APP27609.1]
  AGE86_23765 [APP28162.1]
GT120
  AGE86_17020 [APP26932.1]
GT121
  AGE86_15250 [APP26611.1]
PL22
  AGE86_11030 [APP25834.1]
CE4+GH153
  AGE86_18305 (PgaB) [APP29184.1]
CE8
  AGE86_24435 [APP28271.1]
CE9
  AGE86_23940 [APP28189.1]
CE11
  AGE86_20770 [APP27616.1]
CBM34+GH13
  AGE86_22140 [APP27863.1]
CBM41+CBM48+GH13
  AGE86_21120 [APP27681.1]
CBM48+GH13
  AGE86_14320 [APP26438.1]
  AGE86_14325 [APP26439.1]
CBM50
  AGE86_10230 (NlpD) [APP25685.1]
  AGE86_11295 [APP25883.1]
  AGE86_06185 [APP24948.1]